One subsystem of EMBL GEMs Methylosinus trichosporium OB3b, a genome-scale metabolic model of Methylosinus trichosporium OB3b: 42 reactions and 3 genes.
The model file names no subsystems; reactions are grouped by the subsystem or pathway that their identifiers have in BiGG, VMH, KEGG or MetaCyc, so a group may be only a fragment of its pathway.

1. D Glycerate 2 phosphate transport via diffusion extracellular to periplasm
   D-Glycerate 2-phosphate [extracellular space] <=> D-Glycerate 2-phosphate [periplasm]
   Genes: WP_024749621.1

2. 3 hydroxyphenylacetic acid transport via diffusion extracellular to periplasm
   3 Hydroxyphenylacetic acid [extracellular space] <=> 3 Hydroxyphenylacetic acid [periplasm]
   Genes: WP_024749621.1

3. LalaDgluMdap (tripeptide) transport via diffusion (extracellular to periplasm)
   L-alanine-D-glutamate-meso-2,6-diaminoheptanedioate [extracellular space] <=> L-alanine-D-glutamate-meso-2,6-diaminoheptanedioate [periplasm]

4. 3 Phospho D glycerate transport via diffusion extracellular to periplasm
   3-Phospho-D-glycerate [extracellular space] <=> 3-Phospho-D-glycerate [periplasm]
   Genes: WP_024749621.1

5. LalaDgluMdapDala (pentapeptide) transport via diffusion (extracellular to periplasm)
   L-alanine-D-glutamate-meso-2,6-diaminoheptanedioate-D-alanine [extracellular space] <=> L-alanine-D-glutamate-meso-2,6-diaminoheptanedioate-D-alanine [periplasm]

6. Cisaconitat transport via diffusion extracellular to periplasm
   Cis-Aconitate [extracellular space] <=> Cis-Aconitate [periplasm]
   Genes: WP_024749621.1

7. Alpha-ketoglutarate transport via diffusion (extracellular to periplasm)
   2-Oxoglutarate [extracellular space] <=> 2-Oxoglutarate [periplasm]

8. D-alanyl-D-alanine (DalaDala) transport via diffusion (extracellular to periplasm)
   D-Alanyl-D-alanine [extracellular space] <=> D-Alanyl-D-alanine [periplasm]

9. GlcNAc-anhMurNAc transport via diffusion (extracellular to periplasm)
   N-Acetyl-D-glucosamine(anhydrous)N-Acetylmuramic acid [extracellular space] <=> N-Acetyl-D-glucosamine(anhydrous)N-Acetylmuramic acid [periplasm]

10. L-aspartate transport via diffusion (extracellular to periplasm)
   L-Aspartate [extracellular space] <=> L-Aspartate [periplasm]

11. Calcium (Ca+2) transport via diffusion (extracellular to periplasm), EC 3.6.3.8
   Calcium [extracellular space] <=> Calcium [periplasm]

12. Cellobiose transport transport via diffusion extracellular to periplasm
   Cellobiose [extracellular space] <=> Cellobiose [periplasm]
   Genes: WP_024749621.1

13. Cellobiose transport via permease
   Cellobiose [periplasm] => Cellobiose [cytosol]

14. Chloride (Cl-1) transport via diffusion (extracellular to periplasm)
   Chloride [extracellular space] <=> Chloride [periplasm]

15. D-arabinose transport via diffusion (extracellular to periplasm)
   D Arabinose [extracellular space] <=> D Arabinose [periplasm]
   Genes: WP_024749621.1

16. Decanoate transport via diffusion (extracellular to periplasm)
   Decanoate (n-C10:0) [extracellular space] <=> Decanoate (n-C10:0) [periplasm]

17. Deoxyribose transport via diffusion extracellular to periplasm
   Deoxyribose [extracellular space] <=> Deoxyribose [periplasm]
   Genes: WP_024749621.1

18. Formamide transport via diffusion extracellular to periplasm
   Formamide [extracellular space] <=> Formamide [periplasm]
   Genes: WP_024749621.1

19. Fumarate transport via diffusion (extracellular to periplasm)
   Fumarate [extracellular space] <=> Fumarate [periplasm]

20. D-gluconate transport via diffusion (extracellular to periplasm)
   D-Gluconate [extracellular space] <=> D-Gluconate [periplasm]

21. Glucose transport via diffusion (extracellular to periplasm)
   D-Glucose [extracellular space] <=> D-Glucose [periplasm]

22. L-glutamate transport via diffusion (extracellular to periplasm)
   L-Glutamate [extracellular space] <=> L-Glutamate [periplasm]

23. H2O transport via diffusion (extracellular to periplasm)
   H2O [extracellular space] <=> H2O [periplasm]
   Genes: WP_003614040.1 or WP_003614044.1 (can also be spontaneous)

24. H2s transport via diffusion (extracellular to periplasm)
   Hydrogen sulfide [extracellular space] <=> Hydrogen sulfide [periplasm]

25. 3-hydroxycinnamic acid transport via diffusion (extracellular to periplasm)
   3-hydroxycinnamic acid [extracellular space] <=> 3-hydroxycinnamic acid [periplasm]

26. Citrate transport via diffusion extracellular to periplasm
   Isocitrate [extracellular space] <=> Isocitrate [periplasm]
   Genes: WP_024749621.1

27. Melibiose transport via diffusion (extracellular to periplasm)
   Melibiose [extracellular space] <=> Melibiose [periplasm]

28. Magnesium (Mg+2) transport via diffusion (extracellular to periplasm)
   Magnesium [extracellular space] <=> Magnesium [periplasm]

29. Manganese (Mn+2) transport via diffusion (extracellular to periplasm)
   Mn2+ [extracellular space] <=> Mn2+ [periplasm]

30. Molybdate transport via diffusion (extracellular to periplasm)
   Molybdate [extracellular space] <=> Molybdate [periplasm]

31. Nitrious oxide transport via diffusion (extracellular to periplasm)
   Nitrous oxide [extracellular space] <=> Nitrous oxide [periplasm]

32. Ammonia transport via diffusion (extracellular to periplasm)
   Ammonium [extracellular space] <=> Ammonium [periplasm]
   Genes: none (spontaneous)

33. Oxaloacetate transport via diffusion extracellular to periplasm, EC 5.3.2.2
   Oxaloacetate [extracellular space] <=> Oxaloacetate [periplasm]
   Genes: WP_024749621.1

34. Octanoate transport via diffusion (extracellular to periplasm)
   Octanoate (n-C8:0) [extracellular space] <=> Octanoate (n-C8:0) [periplasm]

35. Orotate transport via diffusion (extracellular to periplasm)
   Orotate [extracellular space] <=> Orotate [periplasm]

36. L-Prolinylglycine transport via diffusion (extracellular to periplasm)
   L-Prolinylglycine [extracellular space] <=> L-Prolinylglycine [periplasm]

37. Putrescine transport via diffusion (extracellular to periplasm)
   Putrescine [extracellular space] <=> Putrescine [periplasm]

38. Raffinose transport transport via diffusion extracellular to periplasm
   Raffinose [extracellular space] <=> Raffinose [periplasm]
   Genes: WP_024749621.1

39. Sulfate transport via diffusion (extracellular to periplasm)
   Sulfate [extracellular space] <=> Sulfate [periplasm]

40. Succinate transport via diffusion (extracellular to periplasm)
   Succinate [extracellular space] <=> Succinate [periplasm]

41. D-tartrate transport via diffusion (extracellular to periplasm)
   D-tartrate [extracellular space] <=> D-tartrate [periplasm]

42. Tetrathionate transport via diffusion extracellular to periplasm
   Tetrathionate [extracellular space] <=> Tetrathionate [periplasm]
   Genes: WP_024749621.1

Subsystem: Transport, Outer Membrane Porin